# Protein modification > phosphorylation > TKL protein kinase superfamily > URK kinase families

Organism: Cucumis sativus
Source: MapMan bin assignment (MapMan store resource 536)

Protein modification > phosphorylation > TKL protein kinase superfamily > URK kinase families > protein kinase (URK-1) (2):
- csav3_3g018490
- csav3_6g038620

Protein modification > phosphorylation > TKL protein kinase superfamily > URK kinase families > protein kinase (URK-3) (1):
- csav3_6g008390

Identifier: 18.4.1.29
Parent bin: Protein modification > phosphorylation > TKL protein kinase superfamily
Child terms with annotated genes: Protein modification > phosphorylation > TKL protein kinase superfamily > URK kinase families > protein kinase (URK-1) (2); Protein modification > phosphorylation > TKL protein kinase superfamily > URK kinase families > protein kinase (URK-3) (1)
